A KEGG organism pathway
Organism: Ralstonia wenshanensis (Prokaryotes > Bacteria > Betaproteobacteria > Ralstonia)
The steps and any description are KEGG's general ones. This genome's genes are matched to them by orthology.
Only part of this genome's gene assignments is listed here.

Reactions:
Anthraniloyl-CoA => 2-Methylquinolin-4-ol. Anthraniloyl-CoA + 2 Malonyl-CoA <=> 2-Methylquinolin-4-ol + 3 CO2 + 3 CoA (R12049, EC 2.3.1.-). Catalysed by acyl carrier protein: acpP (KOL96_12625).

This pathway is Biosynthesis of various antibiotics - Ralstonia wenshanensis.
KEGG pathway rwe00998
Class: Metabolism > Biosynthesis of other secondary metabolites
